Transport in Saccharopolyspora erythraea NRRL 2338
Subsystem of EMBL GEMs Saccharopolyspora erythraea NRRL 2338, a genome-scale metabolic model of Saccharopolyspora erythraea NRRL 2338. It holds 98 reactions and 94 genes.
The model file names no subsystems; reactions are grouped by the subsystem or pathway that their identifiers have in BiGG, VMH, KEGG or MetaCyc, so a group may be only a fragment of its pathway.

1. 2  hydroxymethyl phenol transport inout via proton symport (2HXMPt6)
   H+ [extracellular space] + 2 Hydroxymethyl phenol [extracellular space] ⇌ H+ [cytosol] + 2 Hydroxymethyl phenol [cytosol]

2. 2 Phosphoglycolate transport inout via proton symport (2PGLYCt6)
   H+ [extracellular space] + 2-Phosphoglycolate [extracellular space] ⇌ 2-Phosphoglycolate [cytosol] + H+ [cytosol]

3. L arabinitol transport via passive diffusion (ABTt_1)
   L Arabinitol [extracellular space] ⇌ L Arabinitol [cytosol]

4. ACYSBMNt
   Acetyl-cystine-bimane [cytosol] ⇌ Acetyl-cystine-bimane [extracellular space]

5. Adenosine transport in via proton symport (ADNt2)
   Adenosine [extracellular space] + H+ [extracellular space] → Adenosine [cytosol] + H+ [cytosol]
   Genes: SACE_RS34815

6. Agmatine/putrescine antiporter (periplasm) (AGMPTRCtpp)
   Putrescine [cytosol] + Agmatine [periplasm] ⇌ Agmatine [cytosol] + Putrescine [periplasm]

7. L-arabinose transport via ABC system (ARBabc), EC 3.6.3.17
   ATP [cytosol] + H2O [cytosol] + L-Arabinose [extracellular space] → ADP [cytosol] + L-Arabinose [cytosol] + H+ [cytosol] + Phosphate [cytosol]
   Genes: WP_009942458.1

8. L-arabinose transport via proton symport (ARBt2r)
   L-Arabinose [extracellular space] + H+ [extracellular space] ⇌ L-Arabinose [cytosol] + H+ [cytosol]
   Genes: SACE_RS29145 or SACE_RS12570

9. Arbutin transport via PEPPyr PTS (ARBTpts)
   Phosphoenolpyruvate [cytosol] + Arbutin [extracellular space] → Arbutin 6-phosphate [cytosol] + Pyruvate [cytosol]

10. L asparagine reversible transport via proton symport (ASNt2r)
   L-Asparagine [extracellular space] + H+ [extracellular space] ⇌ L-Asparagine [cytosol] + H+ [cytosol]
   Genes: SACE_RS24950

11. L aspartate reversible transport via proton symport (ASPt2r)
   L-Aspartate [extracellular space] + H+ [extracellular space] ⇌ L-Aspartate [cytosol] + H+ [cytosol]
   Genes: SACE_RS31310

12. Beta Alanine transport in via proton symport (BALAt2r)
   Beta-Alanine [extracellular space] + H+ [extracellular space] → Beta-Alanine [cytosol] + H+ [cytosol]
   Genes: SACE_RS14690 or WP_085982019.1

13. BMNt
   Bimane [cytosol] ⇌ Bimane [extracellular space]

14. Butanesulfonate transport via ABC system (BUTSabc)
   ATP [cytosol] + H2O [cytosol] + Butanesulfonate [extracellular space] → ADP [cytosol] + H+ [cytosol] + Phosphate [cytosol] + Butanesulfonate [cytosol]

15. Cadmium transport out via ABC system (CD2abc1), EC 3.6.3.46
   ATP [cytosol] + Cadmium [cytosol] + H2O [cytosol] → ADP [cytosol] + H+ [cytosol] + Phosphate [cytosol] + Cadmium [extracellular space]
   Genes: SACE_RS26950 or WP_085982018.1

16. Choline transport via ABC system (CHLabc)
   ATP [cytosol] + H2O [cytosol] + Choline [extracellular space] → ADP [cytosol] + Choline [cytosol] + H+ [cytosol] + Phosphate [cytosol]
   Genes: SACE_RS30815 and SACE_RS30810 and SACE_RS30800 and SACE_RS30805

17. Citrate transport in via Ca complex (CITt14)
   Calcium [extracellular space] + Citrate [extracellular space] + H+ [extracellular space] → Calcium [cytosol] + Citrate [cytosol] + H+ [cytosol]
   Genes: SACE_RS09685

18. Chloride transport via proton antiport (2:1) (periplasm) (CLt3r_2)
   H+ [cytosol] + 2 Chloride [extracellular space] ⇌ 2 Chloride [cytosol] + H+ [extracellular space]

19. Cobalt (Co+2) transport via diffusion (extracellular to cytoplasm) (COBALTt5)
   Co2+ [cytosol] ⇌ Co2+ [extracellular space]
   Genes: SACE_RS05135

20. L-carnitine transport via ABC system (CRNabc)
   ATP [cytosol] + H2O [cytosol] + L-Carnitine [extracellular space] → ADP [cytosol] + L-Carnitine [cytosol] + H+ [cytosol] + Phosphate [cytosol]
   Genes: SACE_RS30815 and SACE_RS30810 and SACE_RS30800 and SACE_RS30805

21. Cytosine transport in via proton symport (CSNt2)
   Cytosine [extracellular space] + H+ [extracellular space] → Cytosine [cytosol] + H+ [cytosol]
   Genes: SACE_RS34815 or SACE_RS21935

22. Cytidine transport in via proton symport (CYTDt2)
   Cytidine [extracellular space] + H+ [extracellular space] → Cytidine [cytosol] + H+ [cytosol]
   Genes: WP_081468222.1

23. D-alanine transport via proton symport (DALAt2r)
   D-Alanine [extracellular space] + H+ [extracellular space] ⇌ D-Alanine [cytosol] + H+ [cytosol]
   Genes: SACE_RS10365 or SACE_RS27335

24. Dihydroxyacetone transport via facilitated diffusion (DHAt)
   Dihydroxyacetone [extracellular space] ⇌ Dihydroxyacetone [cytosol]

25. D-serine transport via proton symport (DSERt2)
   H+ [extracellular space] + D-Serine [extracellular space] ⇌ H+ [cytosol] + D-Serine [cytosol]
   Genes: SACE_RS10365 or SACE_RS27335

26. Ethanolamine transport inout via proton symport (ETHAt6)
   Ethanolamine [extracellular space] + H+ [extracellular space] → Ethanolamine [cytosol] + H+ [cytosol]
   Genes: eat

27. Ethanesulfonate transport via ABC system (ETHSabc)
   ATP [cytosol] + H2O [cytosol] + Ethanesulfonate [extracellular space] → ADP [cytosol] + H+ [cytosol] + Phosphate [cytosol] + Ethanesulfonate [cytosol]

28. Iron (II) transport via ABC system (FE2abc)
   ATP [cytosol] + H2O [cytosol] + Fe2+ [extracellular space] → ADP [cytosol] + Fe2+ [cytosol] + H+ [cytosol] + Phosphate [cytosol]
   Genes: SACE_RS19545 and SACE_RS20520

29. Iron (III) transport via ABC system (FE3abc), EC 3.6.3.30
   ATP [cytosol] + H2O [cytosol] + Fe3+ [extracellular space] → ADP [cytosol] + Fe3+ [cytosol] + H+ [cytosol] + Phosphate [cytosol]
   Genes: SACE_RS19545 and SACE_RS20520

30. Iron  III  dicitrate transport via ABC system (FEDCabc)
   ATP [cytosol] + H2O [cytosol] + 2 Citrate [extracellular space] + Fe3+ [extracellular space] → ADP [cytosol] + 2 Citrate [cytosol] + Fe3+ [cytosol] + H+ [cytosol] + Phosphate [cytosol]
   Genes: SACE_RS06295 and SACE_RS02020 and SACE_RS02025

31. D-fructose transport via PEP:Pyr PTS (FRUpts)
   Phosphoenolpyruvate [cytosol] + D-Fructose [extracellular space] → D-Fructose 1-phosphate [cytosol] + Pyruvate [cytosol]
   Genes: SACE_RS11125 or SACE_RS11120 or (SACE_RS11125 and ptsP)

32. D-fructose transport in via proton symport (periplasm) (FRUt3)
   D-Fructose [periplasm] + H+ [periplasm] → D-Fructose [cytosol] + H+ [cytosol]
   Genes: SACE_RS34870

33. Fumarate reversible transport via symport (FUMt2r)
   Fumarate [extracellular space] + H+ [extracellular space] ⇌ Fumarate [cytosol] + H+ [cytosol]
   Genes: dctA or SACE_RS00465 or SACE_RS27650

34. D-galactonate transport via proton symport, reversible (GALCTNt2r)
   D-Galactonate [extracellular space] + H+ [extracellular space] ⇌ D-Galactonate [cytosol] + H+ [cytosol]
   Genes: SACE_RS16555 or SACE_RS24975

35. Galactarate transport in via proton symport (GALCTRt2)
   H+ [extracellular space] + D Galactarate [extracellular space] → H+ [cytosol] + D Galactarate [cytosol]
   Genes: SACE_RS22295

36. D galactose transport in via proton symport (GALt2)
   D-Galactose [extracellular space] + H+ [extracellular space] → D-Galactose [cytosol] + H+ [cytosol]
   Genes: SACE_RS29145 or SACE_RS12570 or SACE_RS30360

37. D-galacturonate transport via proton symport, reversible (GALURt2r)
   D-Galacturonate [extracellular space] + H+ [extracellular space] ⇌ D-Galacturonate [cytosol] + H+ [cytosol]
   Genes: SACE_RS22340

38. D-glucose transport via ABC system (GLCabc), EC 3.6.3.17
   ATP [cytosol] + H2O [cytosol] + D-Glucose [extracellular space] → ADP [cytosol] + D-Glucose [cytosol] + H+ [cytosol] + Phosphate [cytosol]
   Genes: SACE_RS05120 and SACE_RS05115 and SACE_RS05110

39. D gluconate transport via proton symport (GLCNt2ir)
   H+ [extracellular space] + D Gluconate [extracellular space] → H+ [cytosol] + D Gluconate [cytosol]
   Genes: SACE_RS23110 or SACE_RS25595

40. D-gluconate transport via proton symport, reversible (GLCNt2r)
   D-Gluconate [extracellular space] + H+ [extracellular space] ⇌ D-Gluconate [cytosol] + H+ [cytosol]
   Genes: SACE_RS16280 or SACE_RS25595

41. D-glucuronate transport via proton symport, reversible (GLCURt2r)
   D-Glucuronate [extracellular space] + H+ [extracellular space] ⇌ D-Glucuronate [cytosol] + H+ [cytosol]
   Genes: SACE_RS22340

42. L-glutamine transport via ABC system (GLNabc), EC 3.6.3.21
   ATP [cytosol] + H2O [cytosol] + L-Glutamine [extracellular space] → ADP [cytosol] + L-Glutamine [cytosol] + H+ [cytosol] + Phosphate [cytosol]
   Genes: SACE_RS08590 and WP_009943789.1 and SACE_RS08580 and WP_021341870.1

43. L-glutamate transport via ABC system (GLUabc), EC 3.6.3.21
   ATP [cytosol] + H2O [cytosol] + L-Glutamate [extracellular space] → ADP [cytosol] + L-Glutamate [cytosol] + H+ [cytosol] + Phosphate [cytosol]
   Genes: SACE_RS35165 and SACE_RS35160

44. L glutamate transport via proton symport  reversible (GLUt2r)
   L-Glutamate [extracellular space] + H+ [extracellular space] ⇌ L-Glutamate [cytosol] + H+ [cytosol]
   Genes: SACE_RS31310 or SACE_RS13720 or WP_044547547.1

45. Na+/glutamate symport (GLUt4)
   L-Glutamate [extracellular space] + Sodium [extracellular space] → L-Glutamate [cytosol] + Sodium [cytosol]
   Genes: SACE_RS13720

46. Glycine betaine transport via ABC system (GLYBabc)
   ATP [cytosol] + H2O [cytosol] + Glycine betaine [extracellular space] → ADP [cytosol] + Glycine betaine [cytosol] + H+ [cytosol] + Phosphate [cytosol]
   Genes: (SACE_RS10870 and WP_009945944.1 and SACE_RS11765) or (SACE_RS30815 and SACE_RS30810 and SACE_RS30800 and SACE_RS30805)

47. Glycine betaine transport via proton symport, reversible (GLYBt2r)
   Glycine betaine [extracellular space] + H+ [extracellular space] ⇌ Glycine betaine [cytosol] + H+ [cytosol]
   Genes: SACE_RS22345 or SACE_RS00355

48. Glycogen transport in (GLYCOGENt)
   Glycogen [extracellular space] → Glycogen [cytosol]

49. Glycerol transport via uniport (facilitated diffusion) (GLYCt1)
   Glycerol [extracellular space] → Glycerol [cytosol]
   Genes: SACE_RS31355

50. Hexanesulfonate transport via ABC system (HEXSabc)
   ATP [cytosol] + H2O [cytosol] + Hexanesulfonate [extracellular space] → ADP [cytosol] + H+ [cytosol] + Phosphate [cytosol] + Hexanesulfonate [cytosol]

51. Mercury transport (HGt)
   Hg2+ [extracellular space] ⇌ Hg2+ [cytosol]
   Genes: SACE_RS33940

52. L histidine reversible transport via proton symport (HISt2r)
   H+ [extracellular space] + L-Histidine [extracellular space] ⇌ H+ [cytosol] + L-Histidine [cytosol]
   Genes: SACE_RS10365 or SACE_RS27180

53. Ydroxyphenylacetate transport in via proton symporter (HPACt2r)
   H+ [extracellular space] + 4-Hydroxyphenylacetate [extracellular space] ⇌ H+ [cytosol] + 4-Hydroxyphenylacetate [cytosol]
   Genes: SACE_RS34980

54. Hydroquinone transport inout via proton symport (HQNt6)
   H+ [extracellular space] + Hydroquinone [extracellular space] ⇌ H+ [cytosol] + Hydroquinone [cytosol]

55. Inosine transport in via proton symport (INSt2)
   H+ [extracellular space] + Inosine [extracellular space] → H+ [cytosol] + Inosine [cytosol]
   Genes: SACE_RS34815

56. Inositol transport in via proton symport (INSTt2)
   H+ [extracellular space] + Myo-Inositol [extracellular space] ⇌ H+ [cytosol] + Myo-Inositol [cytosol]
   Genes: SACE_RS25100 or SACE_RS22590

57. Isethionate transport via ABC system (ISTNTabc)
   ATP [cytosol] + H2O [cytosol] + Isethionate [extracellular space] → ADP [cytosol] + H+ [cytosol] + Phosphate [cytosol] + Isethionate [cytosol]

58. L LACt3 (L_LACt3)
   L-Lactate [cytosol] + H+ [extracellular space] → H+ [cytosol] + L-Lactate [extracellular space]
   Genes: SACE_RS01120

59. L lysine transport out via proton antiport reversible (LYSt3r)
   L-Lysine [cytosol] + H+ [extracellular space] → H+ [cytosol] + L-Lysine [extracellular space]
   Genes: WP_085982027.1

60. L malate reversible transport via proton symport (MALt2r)
   H+ [extracellular space] + L-Malate [extracellular space] ⇌ H+ [cytosol] + L-Malate [cytosol]
   Genes: dctA or SACE_RS00465 or SACE_RS27650

61. Maltose transport via ABC system (MALTabc), EC 3.6.3.19
   ATP [cytosol] + H2O [cytosol] + Maltose [extracellular space] → ADP [cytosol] + H+ [cytosol] + Maltose [cytosol] + Phosphate [cytosol]
   Genes: SACE_RS05120 and SACE_RS05115 and SACE_RS05110

62. MALTHPabc
   ATP [cytosol] + H2O [cytosol] + Maltoheptaose [extracellular space] → ADP [cytosol] + H+ [cytosol] + Maltoheptaose [cytosol] + Phosphate [cytosol]
   Genes: SACE_RS05120 and SACE_RS05115 and SACE_RS05110

63. L-methionine transport via ABC system (METabc)
   ATP [cytosol] + H2O [cytosol] + L-Methionine [extracellular space] → ADP [cytosol] + H+ [cytosol] + L-Methionine [cytosol] + Phosphate [cytosol]
   Genes: (WP_009944266.1 and SACE_RS03960 and SACE_RS03970) or (WP_009944266.1 and ftsE and SACE_RS03970)

64. Magnesium transport in/out via permease (no H+) (MGt5)
   Magnesium [extracellular space] → Magnesium [cytosol]
   Genes: SACE_RS11975 or WP_009947863.1 or SACE_RS05135

65. Manganese transport in via proton symport (MNt2)
   H+ [extracellular space] + Mn2+ [extracellular space] → H+ [cytosol] + Mn2+ [cytosol]

66. Sodium proton antiporter (H:NA is 2) (NAt3_2)
   Sodium [cytosol] + 2 H+ [extracellular space] → 2 H+ [cytosol] + Sodium [extracellular space]
   Genes: nhaA

67. Nitrate transport in via nitrite antiport (NO3t7)
   Nitrite [cytosol] + Nitrate [extracellular space] → Nitrate [cytosol] + Nitrite [extracellular space]
   Genes: SACE_RS11815 or WP_044547307.1

68. O-antigen unit (O5) translocase (OAO5t3pp)
   H+ [periplasm] + Undecaprenyl diphosphate galactose-rhamnose-mannose-abequose-acetyl [cytosol] → H+ [cytosol] + Undecaprenyl diphosphate galactose-rhamnose-mannose-abequose-acetyl [periplasm]

69. O-antigen unit (O5) translocase (OAO5t3ex)
   Undecaprenyl diphosphate galactose-rhamnose-mannose-abequose-acetyl [periplasm] → Undecaprenyl diphosphate galactose-rhamnose-mannose-abequose-acetyl [extracellular space]

70. Pdima translocase (PDIMAT)
   Phthiocerol dimycocerosate A (Mtb) [cytosol] → Phthiocerol dimycocerosate A (Mtb) [extracellular space]

71. L phenylalanine reversible transport via proton symport (PHEt2r)
   H+ [extracellular space] + L-Phenylalanine [extracellular space] ⇌ H+ [cytosol] + L-Phenylalanine [cytosol]
   Genes: SACE_RS10365

72. Phosphate transport via ABC system (PIabc), EC 3.6.3.27
   ATP [cytosol] + H2O [cytosol] + Phosphate [extracellular space] → ADP [cytosol] + H+ [cytosol] + 2 Phosphate [cytosol]
   Genes: pstB

73. L-proline transport via ABC system (PROabc)
   ATP [cytosol] + H2O [cytosol] + L-Proline [extracellular space] → ADP [cytosol] + H+ [cytosol] + Phosphate [cytosol] + L-Proline [cytosol]
   Genes: (SACE_RS10870 and WP_009945944.1 and SACE_RS11765) or (SACE_RS30815 and SACE_RS30810 and SACE_RS30800 and SACE_RS30805)

74. D-ribose transport via ABC system (RIBabc), EC 3.6.3.17
   ATP [cytosol] + H2O [cytosol] + D-Ribose [extracellular space] → ADP [cytosol] + H+ [cytosol] + Phosphate [cytosol] + D-Ribose [cytosol]
   Genes: SACE_RS05120 and SACE_RS05115 and SACE_RS05110

75. L serine reversible transport via proton symport (SERt2r)
   H+ [extracellular space] + L-Serine [extracellular space] ⇌ H+ [cytosol] + L-Serine [cytosol]
   Genes: SACE_RS10365 or SACE_RS27335

76. SKMt2
   H+ [extracellular space] + Shikimate [extracellular space] ⇌ H+ [cytosol] + Shikimate [cytosol]
   Genes: SACE_RS14390

77. Sulfate transport in via proton symport (SO4t2)
   H+ [extracellular space] + Sulfate [extracellular space] → H+ [cytosol] + Sulfate [cytosol]
   Genes: SACE_RS23560 or SACE_RS21540

78. Sulfur diffusion (St)
   Sulfur [extracellular space] ⇌ Sulfur [cytosol]
   Genes: none (spontaneous)

79. Sulfoacetate transport via ABC system (SULAabc)
   ATP [cytosol] + H2O [cytosol] + Sulfoacetate [extracellular space] → ADP [cytosol] + H+ [cytosol] + Phosphate [cytosol] + Sulfoacetate [cytosol]

80. Tartrate/succinate antiporter (TARTRt7)
   Succinate [cytosol] + L-tartrate [extracellular space] ⇌ L-tartrate [cytosol] + Succinate [extracellular space]
   Genes: SACE_RS34980

81. Taurine transport via ABC system (TAURabc), EC 3.6.3.36
   ATP [cytosol] + H2O [cytosol] + Taurine [extracellular space] → ADP [cytosol] + H+ [cytosol] + Phosphate [cytosol] + Taurine [cytosol]

82. Thymidine transport in via proton symport (THMDt2)
   H+ [extracellular space] + Thymidine [extracellular space] → H+ [cytosol] + Thymidine [cytosol]
   Genes: WP_081468222.1

83. L threonine reversible transport via proton symport (THRt2r)
   H+ [extracellular space] + L-Threonine [extracellular space] ⇌ H+ [cytosol] + L-Threonine [cytosol]
   Genes: SACE_RS02280

84. Trehalose  transport via ABC system (TREabc)
   ATP [cytosol] + H2O [cytosol] + Trehalose [extracellular space] → ADP [cytosol] + H+ [cytosol] + Phosphate [cytosol] + Trehalose [cytosol]
   Genes: SACE_RS05120 and SACE_RS05115 and SACE_RS05110

85. L tryptophan reversible transport via proton symport (TRPt2r)
   H+ [extracellular space] + L-Tryptophan [extracellular space] ⇌ H+ [cytosol] + L-Tryptophan [cytosol]
   Genes: SACE_RS10365

86. L tyrosine reversible transport via proton symport (TYRt2r)
   H+ [extracellular space] + L-Tyrosine [extracellular space] ⇌ H+ [cytosol] + L-Tyrosine [cytosol]
   Genes: SACE_RS10365

87. Uracil transport in via proton symport (URAt2)
   H+ [extracellular space] + Uracil [extracellular space] → H+ [cytosol] + Uracil [cytosol]
   Genes: SACE_RS16440 or SACE_RS16600

88. Urate permease (URATEt_1)
   H+ [extracellular space] + Urate [extracellular space] ⇌ H+ [cytosol] + Urate [cytosol]
   Genes: SACE_RS32425 or SACE_RS03250

89. Xanthine transport in via proton symport (XANt2)
   H+ [extracellular space] + Xanthine [extracellular space] → H+ [cytosol] + Xanthine [cytosol]
   Genes: SACE_RS32425 or SACE_RS03250

90. D-xylose transport via ABC system (XYLabc)
   ATP [cytosol] + H2O [cytosol] + D-Xylose [extracellular space] → ADP [cytosol] + H+ [cytosol] + Phosphate [cytosol] + D-Xylose [cytosol]
   Genes: (SACE_RS09225 and SACE_RS27130 and SACE_RS27125) or (SACE_RS05120 and SACE_RS05115 and SACE_RS05110)

91. D-xylose transport in via proton symport (XYLt2)
   H+ [extracellular space] + D-Xylose [extracellular space] → H+ [cytosol] + D-Xylose [cytosol]
   Genes: SACE_RS29145 or SACE_RS12570

92. Cadminum transport out via antiport (CD2t4)
   Cadmium [cytosol] + H+ [extracellular space] + Potassium [extracellular space] → H+ [cytosol] + Potassium [cytosol] + Cadmium [extracellular space]
   Genes: SACE_RS30280

93. NAKtr
   Potassium [cytosol] + Sodium [extracellular space] → Sodium [cytosol] + Potassium [extracellular space]
   Genes: SACE_RS25070

94. Potassium ABC transporter (Kabc), EC 3.6.3.12
   ATP [cytosol] + H2O [cytosol] + Potassium [extracellular space] → ADP [cytosol] + H+ [cytosol] + Potassium [cytosol] + Phosphate [cytosol]
   Genes: kdpA and kdpB and SACE_RS29200

95. Zinc transport out via antiport (ZN2t4)
   Zinc [cytosol] + H+ [extracellular space] + Potassium [extracellular space] → H+ [cytosol] + Potassium [cytosol] + Zinc [extracellular space]
   Genes: SACE_RS30280

96. Citrate transport in via Zn complex (CITt15)
   Citrate [extracellular space] + H+ [extracellular space] + Zinc [extracellular space] → Citrate [cytosol] + H+ [cytosol] + Zinc [cytosol]

97. Copper transport via ABC system (Cuabc), EC 3.6.3.4
   ATP [cytosol] + H2O [cytosol] + Cu2+ [extracellular space] → ADP [cytosol] + Cu2+ [cytosol] + H+ [cytosol] + Phosphate [cytosol]
   Genes: SACE_RS31865

98. Copper export via ATPase (Cut1), EC 3.6.3.4
   ATP [cytosol] + Cu2+ [cytosol] + H2O [cytosol] → ADP [cytosol] + H+ [cytosol] + Phosphate [cytosol] + Cu2+ [extracellular space]
   Genes: SACE_RS31805 or SACE_RS33940 or SACE_RS00345 or SACE_RS31865